# immune response pathway

Organism: Chinchilla lanigera
Source: Rat Genome Database Pathway Ontology annotations
Evidence codes: ISO sequence orthology

The Immune response pathways mediate the defense of host cells against infection and injury. The first line of defense is provided by the phylogenetically older innate immune response. The later, more versatile response is provided by the pathways of adaptive immunity: the B cell mediated humoral and the T cell mediated cellular or cell-mediated responses.

Genes annotated directly (1):
- LOC102021956 (alpha-2-macroglobulin): ISO PMID:11498265

Further genes annotated to more specific terms (174):
Adam10, Adam17, Ager, Akt1, Bag4, Birc2, Birc3, Btk, C3, Casp8, Cav1, Cd14, Cd55, Cebpb, Cebpd, Chuk, Csf2, Cyld, Edn1, Ednra, Ednrb, Erc1, Fadd, Fcer1a, Fcer1g,
Fgg, Fos, Foxo1, Fyn, Gab1, Gab2, Grb2, Hck, Hmgb1, Hras, Hsp90b1, Icam1, Ikbkb, Ikbkg, Il13, Il1a, Il1b, Il1r1, Il1r2, Il1rap, Il1rn, Il4, Il5, Il6, Il6r,
Il6st, Inpp5d, Irak1, Irak2, Irak3, Irak4, Irf1, Irf3, Itch, Jak1, Jak2, Jun, Junb, Kras, Lat, Lcp2, Lmo4, LOC102006100, Ly96, Lyn, Madd, Map2k1, Map2k2, Map2k3, Map2k4,
Map2k6, Map2k7, Map3k1, Map3k3, Map3k5, Map3k7, Map4k2, Map4k3, Map4k4, Map4k5, Mapk1, Mapk11, Mapk14, Mapk8, Mbl2, Mcl1, Mitf, Ms4a2, Myc, Myd88, Nfkb1, Nlrp3, Nod2, Nras, Nrk,
Nsmaf, Pdk1, Peli1, Peli2, Peli3, Pias1, Pias3, Pik3ca, Pik3r1, Pla2g4a, Plcg1, Prkca, Prkcd, Prkci, Prkcz, Ptgs2, Ptpn11, Rac1, Rack1, Raf1, Rbck1, Rela, Rffl, Ripk1, Rnf11,
Rnf31, Sharpin, Sigirr, Smpd1, Smpd2, Socs3, Sos1, Sos2, Sqstm1, Stat1, Stat3, Syk, Tab1, Tab2, Tab3, Tax1bp1, Tbk1, Ticam1, Ticam2, Timp1, Tirap, Tlr1, Tlr2, Tlr3, Tlr4,
Tlr5, Tlr6, Tlr7, Tlr8, Tlr9, Tnf, Tnfaip3, Tnfrsf1a, Tnfrsf1b, Tnfsf11, Tnik, Tollip, Tradd, Traf1, Traf2, Traf3, Traf5, Traf6, Tyk2, Ube2n, Ube2v1, Unc93b1, Vav1, Vav3

Identifier: PW:0000023
Parent terms: is a regulatory pathway
Child terms with annotated genes: innate immune response pathway (149); adaptive immune response pathway (43)
